Pathway: Protein export - Actinacidiphila reveromycinica
KEGG pathway arev03060
Organism: Actinacidiphila reveromycinica (Prokaryotes > Bacteria > Actinomycetota > Actinacidiphila)
Derived from the reference map by orthology, which does not show that the pathway is active here.
Class: Genetic Information Processing > Folding, sorting and degradation

[Genes]
- RVR_2285: putative ion transporting ATPase [K01551; EC 7.3.2.7, 7.3.-.-]
- RVR_3528: preprotein translocase subunit SecA [K03070; EC 7.4.2.8]
- RVR_6177: preprotein translocase subunit SecE [K03073]
- RVR_1139: preprotein translocase subunit SecF [K03074]
- RVR_2041: preprotein translocase subunit SecG [K03075]
- RVR_6232: preprotein translocase subunit SecY [K03076]
- RVR_7549: putative signal peptidase I [K03100; EC 3.4.21.89]
- RVR_7551: putative signal peptidase I [K03100; EC 3.4.21.89]
- RVR_7552: putative signal peptidase I [K03100; EC 3.4.21.89]
- RVR_7554: putative signal peptidase I [K03100; EC 3.4.21.89]
- RVR_2207: putative lipoprotein signal peptidase [K03101; EC 3.4.23.36]
- RVR_9281: putative lipoprotein signal peptidase [K03101; EC 3.4.23.36]
- RVR_7533: signal recognition particle subunit SRP54 [K03106; EC 3.6.5.4]
- RVR_7523: fused signal recognition particle receptor [K03110]
- RVR_6719: sec-independent protein translocase protein TatB [K03117]
- RVR_1322: sec-independent protein translocase protein TatC [K03118]
- RVR_1141: preprotein translocase subunit YajC [K03210]
- RVR_5018: YidC/Oxa1 family membrane protein insertase [K03217]
